Peroxisomal fatty acid beta-oxidation in Erysiphe pulchra

Class: Lipid metabolism. Proteins placed by automatic annotation (unreviewed entries).

Member: acyl-CoA oxidase (EC 1.3.3.6). Genes: EPUL_002844 (A0A2S4PSU1)
  a 2,3-saturated acyl-CoA + O2 = a (2E)-enoyl-CoA + H2O2 [RHEA:38959]
